Organism: Amorphotheca resinae ATCC 22711. Proteins placed by automatic annotation (unreviewed entries).

Sub-pathway: D-glyceraldehyde 3-phosphate and glycerone phosphate from D-glucose
Step 1 of 4: hexokinase (EC 2.7.1.1). Genes: M430DRAFT_141563 (A0A2T3B0T1)
  a D-hexose + ATP = a D-hexose 6-phosphate + ADP + H(+) [RHEA:22740]
  D-fructose + ATP = D-fructose 6-phosphate + ADP + H(+) [RHEA:16125]
Step 2 of 4: glucose-6-phosphate isomerase (EC 5.3.1.9). Genes: pgi (M430DRAFT_133981, A0A2T3BB05)
  alpha-D-glucose 6-phosphate = beta-D-fructose 6-phosphate [RHEA:11816]
Step 3 of 4: 6-phosphofructokinase (EC 2.7.1.11). Genes: M430DRAFT_24481 (A0A2T3BFF2)
  beta-D-fructose 6-phosphate + ATP = beta-D-fructose 1,6-bisphosphate + ADP + H(+) [RHEA:16109]
Step 4 of 4: fructose-bisphosphate aldolase (EC 4.1.2.13). Genes: M430DRAFT_99879 (A0A2T3B369)
  beta-D-fructose 1,6-bisphosphate = D-glyceraldehyde 3-phosphate + dihydroxyacetone phosphate [RHEA:14729]

Sub-pathway: D-glyceraldehyde 3-phosphate from glycerone phosphate
Step 1 of 1: triose-phosphate isomerase (EC 5.3.1.1). Genes: M430DRAFT_105848 (A0A2T3AWJ7), M430DRAFT_33355 (A0A2T3BBQ8)
  D-glyceraldehyde 3-phosphate = dihydroxyacetone phosphate [RHEA:18585]

Sub-pathway: pyruvate from D-glyceraldehyde 3-phosphate
Step 1 of 5: glyceraldehyde-3-phosphate dehydrogenase (phosphorylating) (EC 1.2.1.12); glyceraldehyde-3-phosphate dehydrogenase (NAD(P)(+)) (phosphorylating) (EC 1.2.1.59). Genes: M430DRAFT_20131 (A0A2T3AXK5)
  D-glyceraldehyde 3-phosphate + phosphate + NAD(+) = (2R)-3-phospho-glyceroyl phosphate + NADH + H(+) [RHEA:10300]
Step 3 of 5: phosphoglycerate mutase (2,3-diphosphoglycerate-dependent) (EC 5.4.2.11); phosphoglycerate mutase (2,3-diphosphoglycerate-independent) (EC 5.4.2.12). Genes: M430DRAFT_30971 (A0A2T3ART0)
  (2R)-2-phosphoglycerate = (2R)-3-phosphoglycerate [RHEA:15901]
Step 4 of 5: phosphopyruvate hydratase (EC 4.2.1.11). Genes: M430DRAFT_47061 (A0A2T3BF46)
  (2R)-2-phosphoglycerate = phosphoenolpyruvate + H2O [RHEA:10164]
Step 5 of 5: pyruvate kinase (EC 2.7.1.40). Genes: M430DRAFT_51837 (A0A2T3AYS0)
  pyruvate + ATP = phosphoenolpyruvate + ADP + H(+) [RHEA:18157]

Not placed at a step:
Other members. Genes: M430DRAFT_104448 (A0A2T3AY87), M430DRAFT_35378 (A0A2T3AZU4), M430DRAFT_99550 (A0A2T3B5D8)

Pathway: glycolysis (carbohydrate degradation) in Amorphotheca resinae ATCC 22711.
